Lipoprotein biosynthesis (signal peptide cleavage) in Anaerostipes rhamnosivorans

Class: Protein modification. Proteins placed by automatic annotation (unreviewed entries).

Other members. Genes: lspA (AR1Y2_2287, A0A4P8IFP6)
